# Carbapenem biosynthesis - Mycolicibacterium farcinogenes
KEGG pathway mfg00332
Organism: Mycolicibacterium farcinogenes (Prokaryotes > Bacteria > Actinomycetota > Mycolicibacterium)
The steps and any description are KEGG's general ones. This genome's genes are matched to them by orthology.
Class: Metabolism > Biosynthesis of other secondary metabolites

Carbapenems are broad-spectrum beta-lactam antibiotics, which are often considered as the antibiotics of last resort. A naturally occurring carbapenem, thienamycin, was first discovered in Streptomyces cattleya. This diagram shows how a simple carbapenem, carbapenem-3-carboxylate, is synthesized from malonyl-CoA and pyrroline-5-carboxylate. For structurally complex carbapenems, such as thienamycin, olivanic acid, epi-thienamycin and carbapenems of the OA-6129 group, uncertainty remains about the mechanism and timing for the inversion of the C-5 carbapenam bridgehead, the desaturation of the C-2/C-3 bond and the attachment of the C-2 and C-6 side chains.

## Reactions
L-Glutamate => L-Glutamyl 5-phosphate. ATP + L-Glutamate <=> ADP + L-Glutamyl 5-phosphate (R00239, EC 2.7.2.11). Catalysed by glutamate 5-kinase: proB (K6L26_12120).
L-Glutamyl 5-phosphate => L-Glutamate 5-semialdehyde. L-Glutamate 5-semialdehyde + Orthophosphate + NADP+ <=> L-Glutamyl 5-phosphate + NADPH + H+ (R03313, EC 1.2.1.41). Catalysed by glutamate-5-semialdehyde dehydrogenase: K6L26_12155.
